A KEGG organism pathway
Organism: Georhizobium profundi (Prokaryotes > Bacteria > Alphaproteobacteria > Georhizobium)
Projected from a reference pathway through KEGG orthologs, so not all of it need apply to this organism.

## Reaction sequence 1
1. D-Glyceraldehyde 3-phosphate + Pyruvate <=> 1-Deoxy-D-xylulose 5-phosphate. Pyruvate + D-Glyceraldehyde 3-phosphate <=> 1-Deoxy-D-xylulose 5-phosphate + CO2 (R05636, EC 2.2.1.7). Catalysed by 1-deoxy-D-xylulose-5-phosphate synthase: D5400_04890, D5400_17405.
2. 1-Deoxy-D-xylulose 5-phosphate => 2-C-Methyl-D-erythritol 4-phosphate. 2-C-Methyl-D-erythritol 4-phosphate + NADP+ <=> 1-Deoxy-D-xylulose 5-phosphate + NADPH + H+ (R05688, EC 1.1.1.267). Catalysed by 1-deoxy-D-xylulose-5-phosphate reductoisomerase: D5400_04935.
3. 2-C-Methyl-D-erythritol 4-phosphate => 4-(Cytidine 5'-diphospho)-2-C-methyl-D-erythritol. 2-C-Methyl-D-erythritol 4-phosphate + CTP <=> 4-(Cytidine 5'-diphospho)-2-C-methyl-D-erythritol + Diphosphate (R05633, EC 2.7.7.60). Catalysed by 2-C-methyl-D-erythritol 4-phosphate cytidylyltransferase / 2-C-methyl-D-erythritol 2,4-cyclodiphosphate synthase: D5400_12810.
4. 4-(Cytidine 5'-diphospho)-2-C-methyl-D-erythritol => 2-Phospho-4-(cytidine 5'-diphospho)-2-C-methyl-D-erythritol. 4-(Cytidine 5'-diphospho)-2-C-methyl-D-erythritol + ATP <=> 2-Phospho-4-(cytidine 5'-diphospho)-2-C-methyl-D-erythritol + ADP (R05634, EC 2.7.1.148). Catalysed by 4-diphosphocytidyl-2-C-methyl-D-erythritol kinase: D5400_17515.
5. 2-Phospho-4-(cytidine 5'-diphospho)-2-C-methyl-D-erythritol => 2-C-Methyl-D-erythritol 2,4-cyclodiphosphate. 2-Phospho-4-(cytidine 5'-diphospho)-2-C-methyl-D-erythritol <=> 2-C-Methyl-D-erythritol 2,4-cyclodiphosphate + CMP (R05637, EC 4.6.1.12). Catalysed by 2-C-methyl-D-erythritol 4-phosphate cytidylyltransferase / 2-C-methyl-D-erythritol 2,4-cyclodiphosphate synthase: D5400_12810.
6. 2-C-Methyl-D-erythritol 2,4-cyclodiphosphate => 1-Hydroxy-2-methyl-2-butenyl 4-diphosphate. 2-C-Methyl-D-erythritol 2,4-cyclodiphosphate + 2 Reduced ferredoxin <=> 1-Hydroxy-2-methyl-2-butenyl 4-diphosphate + H2O + 2 Oxidized ferredoxin (R08689, EC 1.17.7.1). Catalysed by (E)-4-hydroxy-3-methylbut-2-enyl-diphosphate synthase: D5400_04630. Alternatively: 1-Hydroxy-2-methyl-2-butenyl 4-diphosphate + H2O + Oxidized flavodoxin <=> 2-C-Methyl-D-erythritol 2,4-cyclodiphosphate + Reduced flavodoxin (R10859, EC 1.17.7.3). Catalysed by (E)-4-hydroxy-3-methylbut-2-enyl-diphosphate synthase: D5400_04630.
7. 1-Hydroxy-2-methyl-2-butenyl 4-diphosphate => Isopentenyl diphosphate. 1-Hydroxy-2-methyl-2-butenyl 4-diphosphate + 2 Reduced ferredoxin + 2 H+ <=> Isopentenyl diphosphate + 2 Oxidized ferredoxin + H2O (R05884, EC 1.17.7.4). Catalysed by 4-hydroxy-3-methylbut-2-en-1-yl diphosphate reductase: ispH (D5400_17295).
8. Isopentenyl diphosphate <=> Dimethylallyl diphosphate (R01123, EC 5.3.3.2). Catalysed by isopentenyl-diphosphate Delta-isomerase: D5400_04980.

## Reaction sequence 2
1. Dimethylallyl diphosphate + Isopentenyl diphosphate => Geranyl diphosphate. Dimethylallyl diphosphate + Isopentenyl diphosphate <=> Diphosphate + Geranyl diphosphate (R01658, EC 2.5.1.1). Catalysed by farnesyl diphosphate synthase: D5400_04640; geranylgeranyl diphosphate synthase, type II: D5400_04845.
2. Geranyl diphosphate + Isopentenyl diphosphate => trans,trans-Farnesyl diphosphate. Geranyl diphosphate + Isopentenyl diphosphate <=> Diphosphate + trans,trans-Farnesyl diphosphate (R02003, EC 2.5.1.10). Catalysed by farnesyl diphosphate synthase: D5400_04640; geranylgeranyl diphosphate synthase, type II: D5400_04845.
3. trans,trans-Farnesyl diphosphate + Isopentenyl diphosphate => Geranylgeranyl diphosphate. trans,trans-Farnesyl diphosphate + Isopentenyl diphosphate <=> Diphosphate + Geranylgeranyl diphosphate (R02061, EC 2.5.1.29). Catalysed by geranylgeranyl diphosphate synthase, type II: D5400_04845.

## Further reactions
Acetyl-CoA <=> Acetoacetyl-CoA. 2 Acetyl-CoA <=> CoA + Acetoacetyl-CoA (R00238, EC 2.3.1.9). Catalysed by acetyl-CoA C-acetyltransferase: D5400_04675, D5400_05435, D5400_18610.
1-Hydroxy-2-methyl-2-butenyl 4-diphosphate => Dimethylallyl diphosphate. Dimethylallyl diphosphate + 2 Oxidized ferredoxin + H2O <=> 1-Hydroxy-2-methyl-2-butenyl 4-diphosphate + 2 Reduced ferredoxin + 2 H+ (R08210, EC 1.17.7.4). Catalysed by 4-hydroxy-3-methylbut-2-en-1-yl diphosphate reductase: ispH.
trans,trans-Farnesyl diphosphate => di-trans,poly-cis-Undecaprenyl diphosphate. trans,trans-Farnesyl diphosphate + 8 Isopentenyl diphosphate <=> di-trans,poly-cis-Undecaprenyl diphosphate + 8 Diphosphate (R06447, EC 2.5.1.31). Catalysed by undecaprenyl diphosphate synthase: D5400_13185.
trans,trans-Farnesyl diphosphate => all-trans-Octaprenyl diphosphate. trans,trans-Farnesyl diphosphate + 5 Isopentenyl diphosphate <=> all-trans-Octaprenyl diphosphate + 5 Diphosphate (R09248, EC 2.5.1.90). Catalysed by octaprenyl-diphosphate synthase: D5400_17505.
Geranylgeranyl diphosphate => Phytyl diphosphate. Geranylgeranyl diphosphate + 3 H+ + 3 NADPH <=> Phytyl diphosphate + 3 NADP+ (R02063, EC 1.3.1.83). Catalysed by geranylgeranyl diphosphate/geranylgeranyl-bacteriochlorophyllide a reductase: D5400_05075.

Name of this pathway: Terpenoid backbone biosynthesis - Georhizobium profundi
KEGG pathway abaw00900
Class: Metabolism > Metabolism of terpenoids and polyketides

## Modules complete in this genome
C10-C20 isoprenoid biosynthesis, bacteria (M00364)
C5 isoprenoid biosynthesis, non-mevalonate pathway (M00096)
